XMP biosynthesis via salvage pathway in Blautia obeum

Class: Purine metabolism. Proteins placed by automatic annotation (unreviewed entries).

Sub-pathway: XMP from xanthine
Step 1 of 1: xanthine phosphoribosyltransferase (EC 2.4.2.22). Genes: xpt (ROSSTS7063_02589, A0A564U9V1)
  XMP + diphosphate = xanthine + 5-phospho-alpha-D-ribose 1-diphosphate [RHEA:10800]
